# Cell wall organisation > hemicellulose > heteromannan > modification and degradation

Organism: Brachypodium distachyon
Source: MapMan bin assignment (PLAZA 5.0)

Cell wall organisation > hemicellulose > heteromannan > modification and degradation > mannan O-acetyltransferase (MOAT) (2):
LOC100843459 LOC100829991

Cell wall organisation > hemicellulose > heteromannan > modification and degradation > endo-beta-1,4-mannanase (6):
- LOC100832038 (mannan endo-1,4-beta-mannosidase 2)
- LOC100840709 (mannan endo-1,4-beta-mannosidase 6)
- LOC100829411 (putative mannan endo-1,4-beta-mannosidase 9)
- LOC100839135 (mannan endo-1,4-beta-mannosidase 8)
- LOC100846205 (mannan endo-1,4-beta-mannosidase 1)
- LOC100831892 (mannan endo-1,4-beta-mannosidase 3)

Identifier: 21.2.3.2
Parent bin: Cell wall organisation > hemicellulose > heteromannan
Child terms with annotated genes: Cell wall organisation > hemicellulose > heteromannan > modification and degradation > mannan O-acetyltransferase (MOAT) (2); Cell wall organisation > hemicellulose > heteromannan > modification and degradation > endo-beta-1,4-mannanase (6)
